Histidine biosynthesis in Dietzia timorensis ID05-A0528

Genome GCF_001659785.1 (Actinomycetota); 10 of 11 orthologous groups present.

- PrsA, Phosphoribosylpyrophosphate synthetase (COG0462; EC 2.7.6.1): BJL86_RS10955 (WP_075844967.1, 325 aa)
  D-ribose 5-phosphate + ATP = 5-phospho-alpha-D-ribose 1-diphosphate + AMP + H(+)
- HisG, ATP phosphoribosyltransferase (COG0040; EC 2.4.2.17): BJL86_RS08130 (WP_067471178.1, 281 aa)
  1-(5-phospho-beta-D-ribosyl)-ATP + diphosphate = 5-phospho-alpha-D-ribose 1-diphosphate + ATP
- HisI2, Phosphoribosyl-ATP pyrophosphohydrolase (COG0140; EC 3.6.1.31): BJL86_RS08135 (WP_067471176.1, 87 aa)
  1-(5-phospho-beta-D-ribosyl)-ATP + H2O = 1-(5-phospho-beta-D-ribosyl)-5'-AMP + diphosphate + H(+)
- HisI1, Phosphoribosyl-AMP cyclohydrolase (COG0139; EC 3.5.4.19): BJL86_RS07120 (WP_067473043.1, 131 aa)
  1-(5-phospho-beta-D-ribosyl)-5'-AMP + H2O = 1-(5-phospho-beta-D-ribosyl)-5-[(5-phospho-beta-D-ribosylamino)methylideneamino]imidazole-4-carboxamide
- HisA, Phosphoribosylformimino-5-aminoimidazole carboxamide ribonucleotide (ProFAR) isomerase (COG0106; EC 5.3.1.16): BJL86_RS07105 (WP_067473050.1, 245 aa)
  1-(5-phospho-beta-D-ribosyl)-5-[(5-phospho-beta-D-ribosylamino)methylideneamino]imidazole-4-carboxamide = 5-[(5-phospho-1-deoxy-D-ribulos-1-ylimino)methylamino]-1-(5-phospho-beta-D-ribosyl)imidazole-4-carboxamide
- HisF, Imidazole glycerol-phosphate, synthase subunit (COG0107; EC 4.3.2.10): BJL86_RS07115 (WP_067473046.1, 257 aa)
  5-[(5-phospho-1-deoxy-D-ribulos-1-ylimino)methylamino]-1-(5-phospho-beta-D-ribosyl)imidazole-4-carboxamide + L-glutamine = D-erythro-1-(imidazol-4-yl)glycerol 3-phosphate + 5-amino-1-(5-phospho-beta-D-ribosyl)imidazole-4-carboxamide + L-glutamate + H(+)
- HisH, Imidazole glycerol-phosphate synthase, glutamine amidotransferase subunit (COG0118; EC 4.3.2.10): BJL86_RS07095 (WP_067473053.1, 221 aa)
  5-[(5-phospho-1-deoxy-D-ribulos-1-ylimino)methylamino]-1-(5-phospho-beta-D-ribosyl)imidazole-4-carboxamide + L-glutamine = D-erythro-1-(imidazol-4-yl)glycerol 3-phosphate + 5-amino-1-(5-phospho-beta-D-ribosyl)imidazole-4-carboxamide + L-glutamate + H(+)
- HisB2, Imidazole glycerol-phosphate dehydratase (COG0131; EC 4.2.1.19): BJL86_RS07085 (WP_067473055.1, 210 aa)
  D-erythro-1-(imidazol-4-yl)glycerol 3-phosphate = 3-(imidazol-4-yl)-2-oxopropyl phosphate + H2O
- HIS2, Histidinol phosphatase, PHP family (COG1387; EC 3.1.3.15): BJL86_RS00255 (WP_067473808.1, 284 aa)
  L-histidinol phosphate + H2O = L-histidinol + phosphate
- HisD, Histidinol dehydrogenase (COG0141; EC 1.1.1.23): BJL86_RS07075 (WP_067473324.1, 446 aa)
  L-histidinol + 2 NAD(+) + H2O = L-histidine + 2 NADH + 3 H(+)
Not found in this genome: HisB1/GmhB (COG0241)
